1D-myo-inositol hexakisphosphate biosynthesis V (from Ins(1,3,4)P3)

Organism: Kalanchoe fedtschenkoi
Source: KfedtschenkoiCyc enzyme list, placed on PMN pathways by enzyme name (computationally predicted pathway/genome database)

Identifier: PWY-6554
Synonyms: phytate biosynthesis
Pathway class: Phytate Biosynthesis
Linked pathways: phytate -> inositol diphosphates biosynthesis
Evidence in the reference record: computational

Summary (from the reference record of this pathway):
Summary from MetaCyc: General Background 1D-myo-inositol 1,2,3,4,5,6-hexakisphosphate (phytate, phytic acid) is one of the most prevalent forms of phosphorylated inositols in the eukaryotic cell, with a total concentration of 15-100 μM [PMID 3426614, 1684044, 8435066]. It's cellular distribution is not completely known - some of it is soluble, some is "wall-papered" around membranes, while some is bound to proteins [PMID 9838040]. In plant seeds, large amount of phytate are complexed with cations and deposited as globular inclusions in membrane-bound storage bodies [PMID 15700415]. The compound has been proposed to have a number of signaling roles, including regulation of insulin exocytosis [PMID 9114007], regulation of nuclear mRNA export [PMID 10390371, 10683435], binding of the clathrin assembly proteins AP2 and AP3 [PMID 1849645, 1371119], inhibition of clathrin cage assembly [PMID 7814377, 7829485], and inhibition of serine and threonine protein phosphatases that are thought to regulate L-type Ca2+ channels [PMID 9334307]. About This Pathway In plant cells phytate serves as a storage form of myo-inositol, phosphate and mineral nutrients for utilization during seed germination and seedling growth. It is deposited within single-membrane storage organelles referred to as protein bodies and is usually present as mixed complexes with different cations, including K+, Mg2+, Ca2+, Fe2+, and Zn2+, known as phytin [PMID 11590064, 8744268]. Although phytin only makes up about 1% of the seed weight, it may contain up to 80% of the total seed phosphorus [PMID 15700415]. Phytate is also present in other plant tissues and organs such as pollen, roots, tuber and turions in smaller quantities [PMID 14568069]. One phytate biosynthetic pathway found in plants proceeds from D-myo-inositol (1,4,5)-trisphosphate (produced by phospholipase C) as described in 1D-myo-inositol hexakisphosphate biosynthesis I (from Ins(1,4,5)P3) by a series of successive phosphorylations carried out by only two enzymes. A second, indirect pathway, has been suggested to occur via D-myo-inositol (1,3,4)-trisphosphate. The pathway is indirect because D-myo-inositol (1,3,4)-trisphosphate itself is produced from D-myo-inositol (1,4,5)-trisphosphate (see D-myo-inositol (1,3,4)-trisphosphate biosynthesis). However, once formed, D-myo-inositol (1,3,4)-trisphosphate can be phosphorylated by inositol-tetrakisphosphate 1-kinase [multifunctional] (AT5G16760.1), an enzyme that does not recognize D-myo-inositol (1,4,5)-trisphosphate as substrate [PMID 14568069]. The products of AT5G16760.1 are then phosphorylated further by the same enzymes used in 1D-myo-inositol hexakisphosphate biosynthesis I (from Ins(1,4,5)P3).

Reactions in order:
1. D-myo-inositol (1,3,4)-trisphosphate + ATP => H+ + D-myo-inositol (1,3,4,6)-tetrakisphosphate + ADP (EC 2.7.1.159; 2.7.1.133-RXN)
   enzyme: inositol 1,3,4-triphosphate 6 kinase, encoded by Kaladp1260s0012, Kaladp0030s0121, Kaladp0084s0105, Kaladp0095s0432, Kaladp0057s0018, Kaladp0037s0413, Kaladp0048s0647
2. D-myo-inositol (1,3,4,6)-tetrakisphosphate + ATP => H+ + D-myo-inositol 1,3,4,5,6-pentakisphosphate + ADP (EC 2.7.1.140; 2.7.1.140-RXN)
   no enzyme is linked to this step in the database
3. D-myo-inositol (1,3,4)-trisphosphate + ATP => H+ + D-myo-inositol (1,3,4,5)-tetrakisphosphate + ADP (EC 2.7.1.159; 2.7.1.139-RXN)
   enzyme: myo-inositol polyphosphate kinase, encoded by Kaladp1260s0012, Kaladp0030s0121, Kaladp0084s0105, Kaladp0095s0432, Kaladp0057s0018, Kaladp0037s0413, Kaladp0048s0647
4. D-myo-inositol (1,3,4,5)-tetrakisphosphate + ATP => H+ + D-myo-inositol 1,3,4,5,6-pentakisphosphate + ADP (EC 2.7.1.151; RXN-7184)
   no enzyme is linked to this step in the database
5. ATP + D-myo-inositol 1,3,4,5,6-pentakisphosphate => ADP + phytate + H+ (EC 2.7.1.158; RXN-7163)
   enzyme: inositol-1,3,4,5,6-pentakisphosphate 2-kinase, encoded by Kaladp0030s0121, Kaladp0996s0001, Kaladp0095s0137, Kaladp0066s0052, Kaladp0032s0237, Kaladp0048s0647
   follows step 2

Genes (11): Kaladp1260s0012, Kaladp0030s0121, Kaladp0084s0105, Kaladp0095s0432, Kaladp0057s0018, Kaladp0037s0413, Kaladp0048s0647, Kaladp0996s0001, Kaladp0095s0137, Kaladp0066s0052, Kaladp0032s0237
